# RNA processing > RNA modification > mRNA methylation > adenosine N6-methylation > E3 ubiquitin ligase (HAKAI)

Organism: Capsicum annuum
Source: MapMan bin assignment (PLAZA 5.0)

Genes assigned to this bin (1):
- CAN.G284.13

Identifier: 16.5.8.1.2
Parent bin: RNA processing > RNA modification > mRNA methylation > adenosine N6-methylation
